One subsystem of EMBL GEMs Hyphomonas jannaschiana VP2, a genome-scale metabolic model of Hyphomonas jannaschiana VP2: 14 reactions and 3 genes.
The model file names no subsystems; reactions are grouped by the subsystem or pathway that their identifiers have in BiGG, VMH, KEGG or MetaCyc, so a group may be only a fragment of its pathway.

1. DPHAPC100
   CoA + C10:0-Medium-chain length Polyhydroxyalkanoate. => (R)-Hydroxydecanoyl-CoA + Medium-chain length Polyhydroxyalkanoate growing.  (cytosol)
   Genes: WP_035583363.1

2. PHAPC100
   (R)-Hydroxydecanoyl-CoA + Medium-chain length Polyhydroxyalkanoate growing. => CoA + C10:0-Medium-chain length Polyhydroxyalkanoate.  (cytosol)
   Genes: WP_035583460.1 or WP_051597803.1

3. PHAPC120
   (R)-3-Hydroxydodecanoyl-CoA + Medium-chain length Polyhydroxyalkanoate growing. => CoA + C12:0-Medium-chain length Polyhydroxyalkanoate.  (cytosol)
   Genes: WP_035583460.1 or WP_051597803.1

4. DPHAPC120
   CoA + C12:0-Medium-chain length Polyhydroxyalkanoate. => (R)-3-Hydroxydodecanoyl-CoA + Medium-chain length Polyhydroxyalkanoate growing.  (cytosol)
   Genes: WP_035583363.1

5. PHAPC121
   (R)-Hydroxydodecanoyl-5-en-CoA + Medium-chain length Polyhydroxyalkanoate growing. => CoA + C12:1-Medium-chain length Polyhydroxyalkanoate.  (cytosol)
   Genes: WP_035583460.1 or WP_051597803.1

6. DPHAPC121
   CoA + C12:1-Medium-chain length Polyhydroxyalkanoate. => (R)-Hydroxydodecanoyl-5-en-CoA + Medium-chain length Polyhydroxyalkanoate growing.  (cytosol)
   Genes: WP_035583363.1

7. PHAPC140
   (R)-3-hydroxytetradecanoyl-coa + Medium-chain length Polyhydroxyalkanoate growing. => CoA + C14:0-Medium-chain length Polyhydroxyalkanoate.  (cytosol)
   Genes: WP_035583460.1 or WP_051597803.1

8. DPHAPC140
   CoA + C14:0-Medium-chain length Polyhydroxyalkanoate. => (R)-3-hydroxytetradecanoyl-coa + Medium-chain length Polyhydroxyalkanoate growing.  (cytosol)
   Genes: WP_035583363.1

9. PHAPC141
   (R)-3-hydroxy-cis-myristol-7-eoyl-CoA + Medium-chain length Polyhydroxyalkanoate growing. => CoA + C14:1-Medium-chain length Polyhydroxyalkanoate.  (cytosol)
   Genes: WP_035583460.1 or WP_051597803.1

10. DPHAPC141
   CoA + C14:1-Medium-chain length Polyhydroxyalkanoate. => (R)-3-hydroxy-cis-myristol-7-eoyl-CoA + Medium-chain length Polyhydroxyalkanoate growing.  (cytosol)
   Genes: WP_035583363.1

11. PHAPC60
   (R)-Hydroxyhexanoyl-CoA + Medium-chain length Polyhydroxyalkanoate growing. => CoA + C6:0-Medium-chain length Polyhydroxyalkanoate  (cytosol)
   Genes: WP_035583460.1 or WP_051597803.1

12. DPHAPC60
   CoA + C6:0-Medium-chain length Polyhydroxyalkanoate => (R)-Hydroxyhexanoyl-CoA + Medium-chain length Polyhydroxyalkanoate growing.  (cytosol)
   Genes: WP_035583363.1

13. PHAPC80
   (R)-Hydroxyoctanoyl-CoA + Medium-chain length Polyhydroxyalkanoate growing. => CoA + C8:0-Medium-chain length Polyhydroxyalkanoate.  (cytosol)
   Genes: WP_035583460.1 or WP_051597803.1

14. DPHAPC80
   CoA + C8:0-Medium-chain length Polyhydroxyalkanoate. => (R)-Hydroxyoctanoyl-CoA + Medium-chain length Polyhydroxyalkanoate growing.  (cytosol)
   Genes: WP_035583363.1

Subsystem: PHAs Metabolism